NAD(+) biosynthesis in Kuraishia capsulata CBS 1993

Class: Cofactor biosynthesis. Proteins placed by automatic annotation (unreviewed entries).

Sub-pathway: nicotinate D-ribonucleotide from nicotinate
Step 1 of 1: nicotinate phosphoribosyltransferase (EC 6.3.4.21). Genes: KUCA_T00005465001 (W6MUQ3)
  5-phospho-alpha-D-ribose 1-diphosphate + nicotinate + ATP + H2O = nicotinate beta-D-ribonucleotide + ADP + phosphate + diphosphate [RHEA:36163]

Sub-pathway: quinolinate from L-kynurenine
Step 1 of 3: kynurenine 3-monooxygenase (EC 1.14.13.9). Genes: BNA4 (KUCA_T00005279001, W6MRC5)
  L-kynurenine + NADPH + O2 + H(+) = 3-hydroxy-L-kynurenine + NADP(+) + H2O [RHEA:20545]
Step 2 of 3: kynureninase (EC 3.7.1.3). Genes: BNA5 (KUCA_T00004522001, W6MPD6)
  L-kynurenine + H2O = anthranilate + L-alanine + H(+) [RHEA:16813]
  3-hydroxy-L-kynurenine + H2O = 3-hydroxyanthranilate + L-alanine + H(+) [RHEA:25143]
Step 3 of 3: 3-hydroxyanthranilate 3,4-dioxygenase (EC 1.13.11.6). Genes: BNA1 (KUCA_T00000520001, W6MFH4)
  3-hydroxyanthranilate + O2 = (2Z,4Z)-2-amino-3-carboxymuconate 6-semialdehyde [RHEA:17953]

Sub-pathway: nicotinate D-ribonucleotide from quinolinate
Step 1 of 1: nicotinate-nucleotide diphosphorylase (carboxylating) (EC 2.4.2.19). Genes: KUCA_T00004935001 (W6MQC4)
  nicotinate beta-D-ribonucleotide + CO2 + diphosphate = quinolinate + 5-phospho-alpha-D-ribose 1-diphosphate + 2 H(+) [RHEA:12733]

Sub-pathway: deamido-NAD(+) from nicotinate D-ribonucleotide
Step 1 of 1: nicotinate-nucleotide adenylyltransferase (EC 2.7.7.18); nicotinamide-nucleotide adenylyltransferase (EC 2.7.7.1). Genes: KUCA_T00005126001 (W6MQY1)
  nicotinate beta-D-ribonucleotide + ATP + H(+) = deamido-NAD(+) + diphosphate [RHEA:22860]
  beta-nicotinamide D-ribonucleotide + ATP + H(+) = diphosphate + NAD(+) [RHEA:21360]

Sub-pathway: NAD(+) from deamido-NAD(+) (L-Gln route)
Step 1 of 1: NAD(+) synthase (glutamine-hydrolyzing) (EC 6.3.5.1). Genes: KUCA_T00001238001 (W6MH48)
  deamido-NAD(+) + L-glutamine + ATP + H2O = L-glutamate + AMP + diphosphate + NAD(+) + H(+) [RHEA:24384]
